Organism: Drosophila melanogaster

Inferred computationally, by protein orthology, from the curated human pathway; names of forms and residue numbers follow that pathway's proteins.

Steps in order:

Step 1: Activin A,AB,B binds Activin Receptor ACVR2A,B:ACVR1B
Inputs: Activin A,AB,B [extracellular region] + 2 Homologues of ACVR1B [plasma membrane] + 2 ACVR2A,B [plasma membrane]
Outputs: Activin A,AB,B:ACVR2A,B:ACVR1B [plasma membrane]
Inhibited by: INHIBIN-A:TGFBR3:ACVR2A [plasma membrane]
Where:
  Activin A,AB,B = any of INHBA dimer, INHBA:INHBB, INHBB dimer
  INHBA dimer = complex of 2 Actbeta(311-426)
  INHBA:INHBB = complex of Actbeta(293-407), Actbeta(311-426)
  INHBB dimer = complex of 2 Actbeta(293-407)
  Homologues of ACVR1B = any of ACVR1B (babo), ACVR1B (tkv)
  ACVR2A,B = any of A0A0B4KG59(20-513), A0A0B4KG59(19-512)
  Activin A,AB,B:ACVR2A,B:ACVR1B = complex of Activin A,AB,B, 2 Homologues of ACVR1B, 2 ACVR2A,B
  INHIBIN-A:TGFBR3:ACVR2A = complex of INHIBIN-A:TGFBR3, A0A0B4KG59(20-513)
  INHIBIN-A:TGFBR3 = complex of Ghost homologue of TGFBR3_mem, INHIBIN-A
  INHIBIN-A = complex of Actbeta(233-366), Actbeta(311-426)
Evidence (PubMed): 9032295, 11117535, 8622651, 10746731, 12493742, 8196624
Next: step 2

Step 2: ACVR2A,B (ActRIIA,B) phosphorylates ACVR1B (ActRIB, ALK4) in response to Activin
Inputs: 12 ATP [cytosol] + Activin A,AB,B:ACVR2A,B:ACVR1B [plasma membrane]
Outputs: Activin A,AB,B:ACVR2A,B:p-ACVR1B [plasma membrane] + 12 ADP [cytosol]
Catalyst: Activin A,AB,B:ACVR2A,B:ACVR1B [plasma membrane], protein serine/threonine kinase activity (active unit: ACVR2A,B) (EC 2.7.11.-)
Where:
  Activin A,AB,B:ACVR2A,B:p-ACVR1B = complex of Activin A,AB,B, 2 Homologues of p-4S,T188,T206-ACVR1B, 2 ACVR2A,B
  Homologues of p-4S,T188,T206-ACVR1B = any of p-4S,T188,T206-ACVR1B (babo), p-4S,T188,T206-ACVR1B (tkv)
  p-4S,T188,T206-ACVR1B (babo): with O-phospho-L-serine at 187, O-phospho-L-threonine at 188, O-phospho-L-serine at 189, O-phospho-L-serine at 191, O-phospho-L-serine at 193, O-phospho-L-threonine at 206
  p-4S,T188,T206-ACVR1B (tkv): with O-phospho-L-serine at 187, O-phospho-L-threonine at 188, O-phospho-L-serine at 189, O-phospho-L-serine at 191, O-phospho-L-serine at 193, O-phospho-L-threonine at 206
Evidence (PubMed): 8622651, 11117535, 8721982, 9459292, 15123686
Next: step 3

Step 3: Phosphorylation of SMAD2,3 by Activin:Activin Receptor
Inputs: 2 ATP + Smox(2-467)
Outputs: phospho-Smox(2-467) {O-phospho-L-serine at 465, O-phospho-L-serine at 467} + 2 ADP
Compartment: cytosol
Catalyst: Activin:ACVR2A,B:p-ACVR1B,C [plasma membrane], protein serine/threonine kinase activity (active unit: p-ACVR1B,C) (EC 2.7.11.-)
Where:
  Activin:ACVR2A,B:p-ACVR1B,C = any of Activin A,AB,B:ACVR2A,B:p-ACVR1B, Activin AB,B:ACVR2A,B:p-ACVR1C
  Activin AB,B:ACVR2A,B:p-ACVR1C = complex of Activin AB,B, 2 Homologues of p-T175,S177,S179,S181,T194-ACVR1C, 2 ACVR2A,B
  Activin AB,B = any of INHBA:INHBB, INHBB dimer
  Homologues of p-T175,S177,S179,S181,T194-ACVR1C = any of p-T175,S177,S179,S181,T194-ACVR1C (babo), p-T175,S177,S179,S181,T194-ACVR1C (tkv)
  p-T175,S177,S179,S181,T194-ACVR1C (babo): with O-phospho-L-threonine at 194, O-phospho-L-threonine at 175, O-phospho-L-serine at 177, O-phospho-L-serine at 179, O-phospho-L-serine at 181
  p-T175,S177,S179,S181,T194-ACVR1C (tkv): with O-phospho-L-threonine at 194, O-phospho-L-threonine at 175, O-phospho-L-serine at 177, O-phospho-L-serine at 179, O-phospho-L-serine at 181
Evidence (PubMed): 17906079, 16140969, 18951876, 15087470, 18166170
Next: step 4

Step 4: Phosphorylated SMAD2 and SMAD3 form a complex with SMAD4
Inputs: 3 Med + 3 phospho-Smox(2-467) {O-phospho-L-serine at 465, O-phospho-L-serine at 467}
Outputs: p-2S-SMAD2,3:SMAD4
Compartment: cytosol
Where:
  p-2S-SMAD2,3:SMAD4 = any of p-2S-SMAD2:p-2S-SMAD2:SMAD4, p-2S-SMAD2:p-2S-SMAD3:SMAD4, p-2S-SMAD3:p-2S-SMAD3:SMAD4
  p-2S-SMAD2:p-2S-SMAD2:SMAD4 = complex of Med, 2 phospho-Smox(2-467) {O-phospho-L-serine at 465, O-phospho-L-serine at 467}
  p-2S-SMAD2:p-2S-SMAD3:SMAD4 = complex of Med, phospho-Smox(2-467) {O-phospho-L-serine at 465, O-phospho-L-serine at 467}, phospho-Smox(1-425) {O-phospho-L-serine at 423, O-phospho-L-serine at 425}
  p-2S-SMAD3:p-2S-SMAD3:SMAD4 = complex of Med, 2 phospho-Smox(1-425) {O-phospho-L-serine at 423, O-phospho-L-serine at 425}
Evidence (PubMed): 11779505, 9670020, 17272273, 11779503, 9311995, 15350224
Follows, from another pathway: Phosphorylated SMAD2/3 dissociates from TGFBR
Next: step 5
Leads on, in another pathway, to: WWTR1 binds SMAD2/3:SMAD4 heterotrimer

Step 5: The SMAD2/3:SMAD4 complex transfers to the nucleus
Inputs: p-2S-SMAD2,3:SMAD4 [cytosol]
Outputs: p-2S-SMAD2,3:SMAD4 [nucleoplasm]
Inhibited by: p-ERK dimer [cytosol]
Where:
  p-ERK dimer = any of p-T202, Y204 MAPK3 dimer, p-T185,Y187 MAPK1 dimer
  p-T202, Y204 MAPK3 dimer = complex of 2 p-T202,Y204-MAPK3 (rl)
  p-T202,Y204-MAPK3 (rl): with O-phospho-L-threonine at 202, O4'-phospho-L-tyrosine at 204
  p-T185,Y187 MAPK1 dimer = complex of 2 p-T185,Y187-MAPK1 (rl)
  p-T185,Y187-MAPK1 (rl): with O-phospho-L-threonine at 185, O4'-phospho-L-tyrosine at 187
Evidence (PubMed): 11294908, 10197981, 10934479, 16260601, 19114992, 12592392, 20694664
Leads on, in another pathway, to: SKI/SKIL binds SMAD complex, suppressing TGF-beta signaling; SMAD2/3:SMAD4 heterotrimer binds SP1; Ubiquitin-dependent degradation of the SMAD complex terminates TGF-beta signaling; RUNX3 binds SMAD3 and SMAD4; MEN1 binds SMAD2/3:SMAD4 heterotrimer; Phospho R-SMAD(SMAD2/3):CO-SMAD(SMAD4):FOXO3 binds FoxO3a-binding elements; FOXO1,FOXO3,FOXO4 bind p-2S-SMAD2/3:SMAD4; Phosphorylation of SMAD2 and SMAD3 linker regions by CDK8 or CDK9; PPM1A protein phosphatase binds phosphorylated SMAD2/3; SMAD2/3:SMAD4 heterotrimer forms a complex with RBL1, E2F4/5 and DP1/2

Participating genes (7): A0A0B4KG59, Actbeta, Med, Smox, babo, rl, tkv

Pathway: Signaling by Activin
Reactome R-DME-1502540

Part of: Signaling by TGFB family members

Evidence (PubMed): 8622651, 8721982, 22651914, 16636301